One subsystem of EMBL GEMs Gynuella sunshinyii YC6258, a genome-scale metabolic model of Gynuella sunshinyii YC6258: 5 reactions and 4 genes.
The model file names no subsystems; reactions are grouped by the subsystem or pathway that their identifiers have in BiGG, VMH, KEGG or MetaCyc, so a group may be only a fragment of its pathway.

1. Nicotinate-mononucleotide adenylyltransferase, EC 6.3.5.1
   ATP + Deamino-NAD+ + L-Glutamine + H2O → AMP + L-Glutamate + H+ + NAD+ + Diphosphate  (cytosol)
   Genes: WP_082070875.1

2. NMN synthetase, EC 2.4.2.12
   H+ + Nicotinamide + 5-Phospho-alpha-D-ribose 1-diphosphate → NMN + Diphosphate  (cytosol)
   Genes: WP_044616760.1

3. Nicotinamide ribonucleotide phosphohydrolase, EC 3.1.3.5
   H2O + NMN → Phosphate + N Ribosylnicotinamide C11H15N2O5  (cytosol)
   Genes: WP_044617693.1 or WP_044619738.1

4. Nucleotide phosphatase, EC 2.4.2.1
   H+ + Nicotinate + Alpha-D-Ribose 1-phosphate → Phosphate + Nicotinate D-ribonucleoside  (cytosol)

5. Nicotinate D-ribonucleotide synthase (ATP), EC 2.7.1.173
   ATP + Nicotinate D-ribonucleoside → ADP + H+ + Nicotinate D-ribonucleotide  (cytosol)
   Genes: WP_044617693.1 or WP_044619738.1

Genes: WP_082070875.1, WP_044617693.1, WP_044619738.1, WP_044616760.1

Subsystem: NAD Metabolism